MapMan bin: RNA biosynthesis > RNA polymerase II-dependent transcription > transcription co-activation > SAGA complex > HAT histone acetyltransferase module > component ADA3
Species: Musa acuminata
Database: MapMan bin assignment (PLAZA 5.0)
Identifier: 15.3.4.3.1.3
Parent bin: RNA biosynthesis > RNA polymerase II-dependent transcription > transcription co-activation > SAGA complex > HAT histone acetyltransferase module

Genes assigned to this bin (4):
Ma02_g20760, Ma02_g22220, Ma06_g14800, Ma10_g15650
